4 hydroxyphenylacetate catabolism in Kordia algicida OT 1
Subsystem of EMBL GEMs Kordia algicida OT 1, a genome-scale metabolic model of Kordia algicida OT 1. It holds 5 reactions and 2 genes.
The model file names no subsystems; reactions are grouped by the subsystem or pathway that their identifiers have in BiGG, VMH, KEGG or MetaCyc, so a group may be only a fragment of its pathway.

1. 4 hydroxyphenylacetate 3 monooxygenase FADH2, EC 1.14.14.9
   Flavin adenine dinucleotide reduced + O2 + 4-Hydroxyphenylacetate => Flavin adenine dinucleotide oxidized + H2O + 3-4-Dihydroxyphenylacetate  (cytosol)

2. 3 4 dihydroxyphenylacetate 2 3 dioxygenase, EC 1.13.11.15
   O2 + 3-4-Dihydroxyphenylacetate => H+ + 2-Hydroxy-5-carboxymethylmuconate-Semialdehyde  (cytosol)

3. 4 carboxy 2 hydroxymuconate 6 semialdehyde dehydrogenase, EC 1.2.1.60
   H2O + Nicotinamide adenine dinucleotide + 2-Hydroxy-5-carboxymethylmuconate-Semialdehyde => 2 H+ + Nicotinamide adenine dinucleotide - reduced + 5-Carboxymethyl-2-hydroxymuconate  (cytosol)
   Genes: WP_007096933.1

4. 5 carboxymethyl 2 hydroxymuconate delta isomerase, EC 5.3.3.10
   5-Carboxymethyl-2-hydroxymuconate => 5-Carboxy-2-oxohept-3-enedioate  (cytosol)

5. 5 carboxy 2 oxohept 3 enedioate decarboxylation
   H+ + 5-Carboxy-2-oxohept-3-enedioate => CO2 + 2-Hydroxyhepta-2-4-dienedioate  (cytosol)
   Genes: WP_007094748.1